Lactobacillus_kitasatonis_MAG_01__testmultiplegenomes_RAST_fbamodel_SEED_model (TheMEMOLab/SalmonMicrobialGenomeAtlas_SMGA): Porphyrin and chlorophyll metabolism
Organism: Lactobacillus kitasatonis
13 reactions and 1 gene.
The model file names no subsystems; reactions are grouped by the subsystem or pathway that their identifiers have in BiGG, VMH, KEGG or MetaCyc, so a group may be only a fragment of its pathway.

1. Fe(II):oxygen oxidoreductase, EC 1.16.3.1
   O2 + 4 H+ + 4 Fe2+ => 2 H2O + 4 fe3  (cytosol_0)
   Genes: Lactobacillus_kitasatonis_MAG_01__testmultiplegenomes.RAST.CDS.1732

2. Nicotinate nucleotide dimethylbenzimidazole phospho D ribosyltransferase, EC 2.4.2.21
   Dimethylbenzimidazole + Nicotinate ribonucleotide => H+ + Niacin + alpha-Ribazole 5'-phosphate  (cytosol_0)
   Genes: unknown gene

3. alpha-ribazole 5-phosphate phosphatase, EC 3.1.3.73
   H2O + alpha-Ribazole 5'-phosphate => alpha-Ribazole + Phosphate  (cytosol_0)
   Genes: unknown gene

4. Adenosylcobalamin 5'-phosphate synthase, EC 2.7.8.26
   alpha-Ribazole + Adenosylcobinamide-GDP => GMP + Calomide + H+  (cytosol_0)
   Genes: unknown gene

5. ATP:cobinamide Cobeta-adenosyltransferase, EC 2.5.1.17
   H+ + ATP + Cobinamide => Triphosphate + Adenosyl cobinamide  (cytosol_0)
   Genes: unknown gene

6. Adenosyl cobinamide kinase, EC 2.7.1.156
   Adenosyl cobinamide + ATP => Adenosyl cobinamide phosphate + H+ + ADP  (cytosol_0)
   Genes: unknown gene

7. Adenosyl cobinamide phosphate guanyltransferase, EC 2.7.7.62
   GTP + Adenosyl cobinamide phosphate => PPi + H+ + Adenosylcobinamide-GDP  (cytosol_0)
   Genes: unknown gene

8. 5 aminolevulinate hydro lyase adding 5 aminolevulinate and cyclizing porphobilinogen forming, EC 4.2.1.24
   2 5-Aminolevulinate => 2 H2O + Porphobilinogen + H+  (cytosol_0)
   Genes: unknown gene

9. porphobilinogen 4 2 carboxyethyl 3 carboxymethylpyrrol 2 ylmethyltransferase hydrolysing, EC 2.5.1.61, 4.3.1.8
   H2O + 4 Porphobilinogen => 4 NH3 + Hydroxymethylbilane  (cytosol_0)
   Genes: unknown gene

10. Hydroxymethylbilane hydro-lyase(cyclizing), EC 4.2.1.75
   Hydroxymethylbilane => H2O + UroporphyrinogenIII  (cytosol_0)
   Genes: unknown gene

11. S-Adenosyl-L-methionine:uroporphyrin-III C-methyltransferase, EC 2.1.1.107
   2 S-Adenosyl-L-methionine + UroporphyrinogenIII => H+ + Precorrin 2 + 2 S-Adenosyl-homocysteine  (cytosol_0)
   Genes: unknown gene

12. S-Adenosyl-L-methionine:uroporphyrin-III C-methyltransferase, EC 1.3.1.76
   NAD + Precorrin 2 => NADH + 2 H+ + Sirohydrochlorin  (cytosol_0)
   Genes: unknown gene

13. S-Adenosyl-L-methionine:uroporphyrin-III C-methyltransferase, EC 4.99.1.4
   Sirohydrochlorin + Fe2+ => 2 H+ + Siroheme  (cytosol_0)
   Genes: unknown gene